AMP biosynthesis via de novo pathway in Pontimicrobium aquaticum

Class: Purine metabolism. Proteins placed by automatic annotation (unreviewed entries).

Sub-pathway: AMP from IMP
Step 1 of 2: adenylosuccinate synthase (EC 6.3.4.4). Genes: purA (E5167_06405, A0A4U0EWJ4)
  IMP + L-aspartate + GTP = N(6)-(1,2-dicarboxyethyl)-AMP + GDP + phosphate + 2 H(+) [RHEA:15753]
Step 2 of 2: adenylosuccinate lyase (EC 4.3.2.2). Genes: purB (E5167_12425, A0A4U0EQZ3)
  N(6)-(1,2-dicarboxyethyl)-AMP = fumarate + AMP [RHEA:16853]
  (2S)-2-[5-amino-1-(5-phospho-beta-D-ribosyl)imidazole-4-carboxamido]succinate = 5-amino-1-(5-phospho-beta-D-ribosyl)imidazole-4-carboxamide + fumarate [RHEA:23920]
